16S rRNA modification in Candidatus Uabimicrobium amorphum SRT547

Genome GCF_009002475.1 (Planctomycetota); 8 of 16 orthologous groups present.

- RsmA, 16S rRNA A1518 and A1519 N6-dimethyltransferase RsmA/KsgA/DIM1 (COG0030; EC 2.1.1.182): UABAM_RS00925 (WP_151966111.1, 295 aa)
- RsmB, 16S rRNA C967 or C1407 C5-methylase, RsmB/RsmF family (COG0144; EC 2.1.1.176): UABAM_RS28650 (WP_151971418.1, 425 aa)
- RsmD, 16S rRNA G966 N2-methylase RsmD (COG0742; EC 2.1.1.171): UABAM_RS01575 (WP_151966235.1, 187 aa)
- RsmE, 16S rRNA U1498 N3-methylase RsmE (COG1385; EC 2.1.1.193): UABAM_RS18155 (WP_151969427.1, 238 aa)
- RmsH, 16S rRNA C1402 N4-methylase RsmH (COG0275; EC 2.1.1.199): UABAM_RS08935 (WP_315854380.1, 305 aa), UABAM_RS12470 (WP_173013277.1, 187 aa)
- RsuA, 16S rRNA U516 or 23S rRNA U2605 pseudouridylate synthase RsuA (COG1187; EC 5.4.99.19): UABAM_RS17115 (WP_151969229.1, 234 aa)
- YbeY, 16S rRNA maturation RNase YbeY (COG0319): UABAM_RS00885 (WP_173013059.1, 142 aa)
- Tsr3, rRNA processing protein Tsr3, pseudoU aminocarboxypropyltransferase (COG2042; EC 2.5.1.-): UABAM_RS12130 (WP_151968271.1, 159 aa)
Not found in this genome: RsmC (COG2813), RsmG (COG0357), RsmI (COG0313), RimM (COG0806), IMP4 (COG2136), Nop10 (COG2260), GAR1 (COG3277), RlmE (COG0293)
